Hydrogen sulfide biosynthesis in Neolentinus lepideus HHB14362 ss-1

Class: Sulfur metabolism. Proteins placed by automatic annotation (unreviewed entries).

Sub-pathway: sulfite from sulfate
Step 1 of 3: sulfate adenylyltransferase (EC 2.7.7.4); adenylyl-sulfate kinase (EC 2.7.1.25). Genes: MET3 (NEOLEDRAFT_1062420, A0A165TI20)
  sulfate + ATP + H(+) = adenosine 5'-phosphosulfate + diphosphate [RHEA:18133]
  adenosine 5'-phosphosulfate + ATP = 3'-phosphoadenylyl sulfate + ADP + H(+) [RHEA:24152]
Step 2 of 3: adenylyl-sulfate kinase (EC 2.7.1.25). Genes: NEOLEDRAFT_1128407 (A0A165UZH4)
  adenosine 5'-phosphosulfate + ATP = 3'-phosphoadenylyl sulfate + ADP + H(+) [RHEA:24152]
